# Chromatin organisation > post-translational histone modification > histone deacetylation > HD1 histone deacetylase family > class-II histone deacetylase

Organism: Fragaria vesca
Source: MapMan bin assignment (PLAZA 5.0)

Genes assigned to this bin (4):
- FvH4_1g24510
- FvH4_3g26560
- FvH4_5g12660
- FvH4_5g13910

Identifier: 12.3.2.1.2
Parent bin: Chromatin organisation > post-translational histone modification > histone deacetylation > HD1 histone deacetylase family
